Organism: Paenibacillus lentus. Proteins placed by automatic annotation (unreviewed entries).

Sub-pathway: phenylpyruvate from prephenate
Step 1 of 1: prephenate dehydratase (EC 4.2.1.51). Genes: pheA (EIM92_10310, A0A3S8RUB9)
  prephenate + H(+) = 3-phenylpyruvate + CO2 + H2O [RHEA:21648]

Pathway: L-phenylalanine biosynthesis (amino-acid biosynthesis) in Paenibacillus lentus.
